A KEGG organism pathway
Organism: Streptomyces violaceusniger (Prokaryotes > Bacteria > Actinomycetota > Streptomyces)
The steps and any description are KEGG's general ones. This genome's genes are matched to them by orthology.

Reaction sequence 1:
1) Propanoyl-CoA => (S)-Methylmalonyl-CoA. ATP + Propanoyl-CoA + HCO3- <=> ADP + Orthophosphate + (S)-Methylmalonyl-CoA (R01859, EC 6.4.1.3). Catalysed by acetyl-CoA/propionyl-CoA/long-chain acyl-CoA carboxylase, biotin carboxylase, biotin carboxyl carrier protein: Strvi_8532, Strvi_8183; propionyl-CoA/long-chain acyl-CoA carboxylase carboxyl transferase subunit: Strvi_8527; acyl-CoA carboxylase epsilon subunit: Strvi_8528.
2) (S)-Methylmalonyl-CoA <=> (R)-Methylmalonyl-CoA. (R)-Methylmalonyl-CoA <=> (S)-Methylmalonyl-CoA (R02765, EC 5.1.99.1). Catalysed by methylmalonyl-CoA/ethylmalonyl-CoA epimerase: Strvi_1702.
3) (R)-Methylmalonyl-CoA <=> Succinyl-CoA (R00833, EC 5.4.99.2). Catalysed by methylmalonyl-CoA mutase: Strvi_3770, Strvi_3771; methylmalonyl-CoA mutase, N-terminal domain: Strvi_8608.

Reaction sequence 2 (genes listed for only part of it):
1) L-Leucine <=> 4-Methyl-2-oxopentanoate. L-Leucine + 2-Oxoglutarate <=> 4-Methyl-2-oxopentanoate + L-Glutamate (R01090, EC 2.6.1.42). Catalysed by branched-chain amino acid aminotransferase: Strvi_1886, Strvi_2999.
2) 4-Methyl-2-oxopentanoate + Enzyme N6-(lipoyl)lysine => [Dihydrolipoyllysine-residue (2-methylpropanoyl)transferase] S-(3-methylbutanoyl)dihydrolipoyllysine. 4-Methyl-2-oxopentanoate + Thiamin diphosphate <=> 3-Methyl-1-hydroxybutyl-ThPP + CO2 (R07601, EC 1.2.4.4). Catalysed by 2-oxoisovalerate dehydrogenase E1 component subunit alpha: Strvi_0298, Strvi_0311; 2-oxoisovalerate dehydrogenase E1 component subunit beta: Strvi_0312, Strvi_0299. Then: 3-Methyl-1-hydroxybutyl-ThPP + Enzyme N6-(lipoyl)lysine <=> [Dihydrolipoyllysine-residue (2-methylpropanoyl)transferase] S-(3-methylbutanoyl)dihydrolipoyllysine + Thiamin diphosphate (R07602, EC 1.2.4.4). Catalysed by 2-oxoisovalerate dehydrogenase E1 component subunit alpha: Strvi_0298, Strvi_0311; 2-oxoisovalerate dehydrogenase E1 component subunit beta: Strvi_0312, Strvi_0299.
3) [Dihydrolipoyllysine-residue (2-methylpropanoyl)transferase] S-(3-methylbutanoyl)dihydrolipoyllysine => 3-Methylbutanoyl-CoA + Enzyme N6-(dihydrolipoyl)lysine. 3-Methylbutanoyl-CoA + Enzyme N6-(dihydrolipoyl)lysine <=> CoA + [Dihydrolipoyllysine-residue (2-methylpropanoyl)transferase] S-(3-methylbutanoyl)dihydrolipoyllysine (R04097, EC 2.3.1.168). Catalysed by 2-oxoisovalerate dehydrogenase E2 component (dihydrolipoyl transacylase): Strvi_0313, Strvi_0300.
4) Enzyme N6-(dihydrolipoyl)lysine => Enzyme N6-(lipoyl)lysine. Enzyme N6-(dihydrolipoyl)lysine + NAD+ <=> Enzyme N6-(lipoyl)lysine + NADH + H+ (R07618, EC 1.8.1.4). Catalysed by dihydrolipoyl dehydrogenase: Strvi_4075, Strvi_7257.
5) From the product of step 3: 3-Methylbutanoyl-CoA => 3-Methylcrotonyl-CoA. 3-Methylbutanoyl-CoA + FAD <=> 3-Methylcrotonyl-CoA + FADH2 (R04095, EC 1.3.8.7). Catalysed by acyl-CoA dehydrogenase: Strvi_3334, Strvi_6734, Strvi_3323, Strvi_4899.
6) 3-Methylcrotonyl-CoA => 3-Methylglutaconyl-CoA. ATP + 3-Methylcrotonyl-CoA + HCO3- <=> ADP + Orthophosphate + 3-Methylglutaconyl-CoA (R04138, EC 6.4.1.4). Catalysed by 3-methylcrotonyl-CoA carboxylase alpha subunit: Strvi_8095; 3-methylcrotonyl-CoA carboxylase beta subunit: Strvi_8094.
7) 3-Methylglutaconyl-CoA <=> (S)-3-Hydroxy-3-methylglutaryl-CoA. Reaction R02085. No gene is listed for this step.
8) (S)-3-Hydroxy-3-methylglutaryl-CoA => Acetoacetate. (S)-3-Hydroxy-3-methylglutaryl-CoA <=> Acetyl-CoA + Acetoacetate (R01360, EC 4.1.3.4). Catalysed by hydroxymethylglutaryl-CoA lyase: Strvi_4435, Strvi_8096.

Further reactions:
3-Methyl-2-oxobutanoic acid + Thiamin diphosphate => 2-Methyl-1-hydroxypropyl-ThPP. 3-Methyl-2-oxobutanoic acid + Thiamin diphosphate <=> 2-Methyl-1-hydroxypropyl-ThPP + CO2 (R07599, EC 1.2.4.4). Catalysed by 2-oxoisovalerate dehydrogenase E1 component subunit alpha: Strvi_0298, Strvi_0311; 2-oxoisovalerate dehydrogenase E1 component subunit beta: Strvi_0312, Strvi_0299.
2-Methyl-1-hydroxypropyl-ThPP + Enzyme N6-(lipoyl)lysine <=> [Dihydrolipoyllysine-residue (2-methylpropanoyl)transferase] S-(2-methylpropanoyl)dihydrolipoyllysine + Thiamin diphosphate (R07600, EC 1.2.4.4). Catalysed by 2-oxoisovalerate dehydrogenase E1 component subunit alpha: Strvi_0298, Strvi_0311; 2-oxoisovalerate dehydrogenase E1 component subunit beta: Strvi_0312, Strvi_0299.
(S)-3-Methyl-2-oxopentanoic acid + Thiamin diphosphate => 2-Methyl-1-hydroxybutyl-ThPP. (S)-3-Methyl-2-oxopentanoic acid + Thiamin diphosphate <=> 2-Methyl-1-hydroxybutyl-ThPP + CO2 (R07603, EC 1.2.4.4). Catalysed by 2-oxoisovalerate dehydrogenase E1 component subunit alpha: Strvi_0298, Strvi_0311; 2-oxoisovalerate dehydrogenase E1 component subunit beta: Strvi_0312, Strvi_0299.
Enzyme N6-(lipoyl)lysine + 2-Methyl-1-hydroxybutyl-ThPP => [Dihydrolipoyllysine-residue (2-methylpropanoyl)transferase] S-(2-methylbutanoyl)dihydrolipoyllysine + Thiamin diphosphate. 2-Methyl-1-hydroxybutyl-ThPP + Enzyme N6-(lipoyl)lysine <=> [Dihydrolipoyllysine-residue (2-methylpropanoyl)transferase] S-(2-methylbutanoyl)dihydrolipoyllysine + Thiamin diphosphate (R07604, EC 1.2.4.4). Catalysed by 2-oxoisovalerate dehydrogenase E1 component subunit alpha: Strvi_0298, Strvi_0311; 2-oxoisovalerate dehydrogenase E1 component subunit beta: Strvi_0312, Strvi_0299.
[Dihydrolipoyllysine-residue (2-methylpropanoyl)transferase] S-(2-methylbutanoyl)dihydrolipoyllysine => (S)-2-Methylbutanoyl-CoA + Enzyme N6-(dihydrolipoyl)lysine. (S)-2-Methylbutanoyl-CoA + Enzyme N6-(dihydrolipoyl)lysine <=> CoA + [Dihydrolipoyllysine-residue (2-methylpropanoyl)transferase] S-(2-methylbutanoyl)dihydrolipoyllysine (R03174, EC 2.3.1.168). Catalysed by 2-oxoisovalerate dehydrogenase E2 component (dihydrolipoyl transacylase): Strvi_0313, Strvi_0300.
(S)-2-Methylbutanoyl-CoA => 2-Methylbut-2-enoyl-CoA. (S)-2-Methylbutanoyl-CoA + Acceptor <=> 2-Methylbut-2-enoyl-CoA + Reduced acceptor (R03172, EC 1.3.8.5, 1.3.8.7). Catalysed by acyl-CoA dehydrogenase: Strvi_3334, Strvi_6734, Strvi_3323, Strvi_4899; short-chain 2-methylacyl-CoA dehydrogenase: Strvi_8097.
2-Methylbut-2-enoyl-CoA => (2S,3S)-3-Hydroxy-2-methylbutanoyl-CoA. (2S,3S)-3-Hydroxy-2-methylbutanoyl-CoA <=> 2-Methylbut-2-enoyl-CoA + H2O (R04204, EC 4.2.1.17). Catalysed by enoyl-CoA hydratase: Strvi_1793; 3-hydroxyacyl-CoA dehydrogenase / enoyl-CoA hydratase / 3-hydroxybutyryl-CoA epimerase: Strvi_2826.
(2S,3S)-3-Hydroxy-2-methylbutanoyl-CoA <=> 2-Methylacetoacetyl-CoA. (2S,3S)-3-Hydroxy-2-methylbutanoyl-CoA + NAD+ <=> 2-Methylacetoacetyl-CoA + NADH + H+ (R04203, EC 1.1.1.35). Catalysed by 3-hydroxyacyl-CoA dehydrogenase / enoyl-CoA hydratase / 3-hydroxybutyryl-CoA epimerase: Strvi_2826.
2-Methylacetoacetyl-CoA => Propanoyl-CoA + Acetyl-CoA. Propanoyl-CoA + Acetyl-CoA <=> CoA + 2-Methylacetoacetyl-CoA (R00927, EC 2.3.1.16). Catalysed by acetyl-CoA acyltransferase: Strvi_2296.
Acetyl-CoA <=> Acetoacetyl-CoA. 2 Acetyl-CoA <=> CoA + Acetoacetyl-CoA (R00238, EC 2.3.1.16, 2.3.1.9). Catalysed by acetyl-CoA C-acetyltransferase: Strvi_1703, Strvi_3832, Strvi_2825, Strvi_3338, Strvi_7418, Strvi_5751, Strvi_8489; acetyl-CoA acyltransferase: Strvi_2296.
[Dihydrolipoyllysine-residue (2-methylpropanoyl)transferase] S-(2-methylpropanoyl)dihydrolipoyllysine => 2-Methylpropanoyl-CoA + Enzyme N6-(dihydrolipoyl)lysine. 2-Methylpropanoyl-CoA + Enzyme N6-(dihydrolipoyl)lysine <=> CoA + [Dihydrolipoyllysine-residue (2-methylpropanoyl)transferase] S-(2-methylpropanoyl)dihydrolipoyllysine (R02662, EC 2.3.1.168). Catalysed by 2-oxoisovalerate dehydrogenase E2 component (dihydrolipoyl transacylase): Strvi_0313, Strvi_0300.
2-Methylpropanoyl-CoA => 2-Methylprop-2-enoyl-CoA. 2-Methylpropanoyl-CoA + Acceptor <=> 2-Methylprop-2-enoyl-CoA + Reduced acceptor (R02661, EC 1.3.8.5, 1.3.8.7). Catalysed by acyl-CoA dehydrogenase: Strvi_3334, Strvi_6734, Strvi_3323, Strvi_4899; short-chain 2-methylacyl-CoA dehydrogenase: Strvi_8097.
2-Methylprop-2-enoyl-CoA => (S)-3-Hydroxyisobutyryl-CoA. 2-Methylprop-2-enoyl-CoA + H2O <=> (S)-3-Hydroxyisobutyryl-CoA (R04224, EC 4.2.1.17). Catalysed by enoyl-CoA hydratase: Strvi_1793; 3-hydroxyacyl-CoA dehydrogenase / enoyl-CoA hydratase / 3-hydroxybutyryl-CoA epimerase: Strvi_2826.
(S)-3-Hydroxyisobutyrate <=> (S)-Methylmalonate semialdehyde. (S)-3-Hydroxyisobutyrate + NAD+ <=> (S)-Methylmalonate semialdehyde + NADH + H+ (R05066, EC 1.1.1.31). Catalysed by 3-hydroxyisobutyrate dehydrogenase: Strvi_4311, Strvi_7545.
(S)-Methylmalonate semialdehyde => Methylmalonate. (S)-Methylmalonate semialdehyde + NAD+ + H2O <=> Methylmalonate + NADH + H+ (R03869, EC 1.2.1.3). Catalysed by aldehyde dehydrogenase (NAD+): Strvi_8918, Strvi_5973, Strvi_8542, Strvi_7409, Strvi_6581.
3-Methylcrotonyl-CoA <=> 3-Hydroxyisovaleryl-CoA. 3-Hydroxyisovaleryl-CoA <=> 3-Methylcrotonyl-CoA + H2O (R04137, EC 4.2.1.17). Catalysed by enoyl-CoA hydratase: Strvi_1793; 3-hydroxyacyl-CoA dehydrogenase / enoyl-CoA hydratase / 3-hydroxybutyryl-CoA epimerase: Strvi_2826.
Acetoacetate => Acetoacetyl-CoA. ATP + Acetoacetate + CoA <=> AMP + Diphosphate + Acetoacetyl-CoA (R01357, EC 6.2.1.16). Catalysed by acetoacetyl-CoA synthetase: Strvi_5698.
L-Valine <=> 3-Methyl-2-oxobutanoic acid. L-Valine + 2-Oxoglutarate <=> 3-Methyl-2-oxobutanoic acid + L-Glutamate (R01214, EC 2.6.1.42). Catalysed by branched-chain amino acid aminotransferase: Strvi_1886, Strvi_2999.
L-Valine <=> 3-Methyl-2-oxobutanoic acid. L-Valine + H2O + NAD+ <=> 3-Methyl-2-oxobutanoic acid + Ammonia + NADH + H+ (R01434, EC 1.4.1.23). Catalysed by valine dehydrogenase (NAD+): Strvi_0535.
2-Methyl-3-oxopropanoate => Propanoyl-CoA. 2-Methyl-3-oxopropanoate + CoA + NAD+ <=> Propanoyl-CoA + CO2 + NADH + H+ (R00922, EC 1.2.1.27). Catalysed by malonate-semialdehyde dehydrogenase (acetylating) / methylmalonate-semialdehyde dehydrogenase: Strvi_8014.
L-Isoleucine <=> (S)-3-Methyl-2-oxopentanoic acid. L-Isoleucine + 2-Oxoglutarate <=> (S)-3-Methyl-2-oxopentanoic acid + L-Glutamate (R02199, EC 2.6.1.42). Catalysed by branched-chain amino acid aminotransferase: Strvi_1886, Strvi_2999.
L-3-Aminoisobutanoate <=> (S)-Methylmalonate semialdehyde. L-3-Aminoisobutanoate + 2-Oxoglutarate <=> (S)-Methylmalonate semialdehyde + L-Glutamate (R04188, EC 2.6.1.22). Catalysed by 4-aminobutyrate aminotransferase / (S)-3-amino-2-methylpropionate transaminase / 5-aminovalerate transaminase: Strvi_2009.

The pathway described above: Valine, leucine and isoleucine degradation - Streptomyces violaceusniger
KEGG pathway svl00280
Class: Metabolism > Amino acid metabolism

Modules complete in this genome:
Propanoyl-CoA metabolism, propanoyl-CoA => succinyl-CoA (M00741)
